Organism: Fuscibacter oryzae. Proteins placed by automatic annotation (unreviewed entries).

Sub-pathway: phosphatidylglycerol from CDP-diacylglycerol
Step 2 of 2: phosphatidylglycerophosphatase (EC 3.1.3.27). Genes: JI744_05050 (A0A8J7MU50)
  a 1,2-diacyl-sn-glycero-3-phospho-(1'-sn-glycero-3'-phosphate) + H2O = a 1,2-diacyl-sn-glycero-3-phospho-(1'-sn-glycerol) + phosphate [RHEA:33751]

Pathway: phosphatidylglycerol biosynthesis (phospholipid metabolism) in Fuscibacter oryzae.
